L-phenylalanine biosynthesis II

Organism: Micromonas pusilla CCMP1545
Source: MpusillaCyc enzyme list, placed on PMN pathways by enzyme name (computationally predicted pathway/genome database)

Identifier: PWY-3462
Pathway class: L-phenylalanine Biosynthesis
Part of: superpathway of L-phenylalanine and L-tyrosine biosynthesis
Evidence in the reference record: computational

Summary (from the reference record of this pathway):
The three aromatic amino acids, tryptophan, tyrosine, and phenylalanine, derived from the common precursor chorismate, are not only constituents of proteins but also precursors of many secondary metabolites found in plants. There are two possible routes to synthesize phenylalanine from the intermediate prephenate: via arogenate by the activity of prephenate aminotransferase or via phenylpyruvate by the activity of prephenate dehydratase. The phenylpyruvate route has been confirmed in many microorganisms including E.coli and yeast. However, compiling evidence suggests that many plants employ the arogenate route. There is so far no evidence for the phenylpyruvate route in plants. Prephenate dehydratase has never been detected in any plants. Yet, the two alternative routes have been reported co-exist in many microorganisms. Arogenate is the branch-point and the immediate precursor for the synthesis of both tyrosine and phenylalanine. Arogenate dehydratase is the key enzyme channeling arogenate towards phenylalanine synthesis. Its activity is strongly feedback inhibited by phenylalanine.

Steps:
1. chorismate => prephenate (EC 5.4.99.5; CHORISMATEMUT-RXN)
   enzyme: chorismate mutase, encoded by PM.5_332
2. prephenate + L-glutamate <=> L-arogenate + 2-oxoglutarate (EC 2.6.1.79; PREPHENATE-TRANSAMINE-RXN)
   no enzyme is linked to this step in the database
3. H+ + L-arogenate => CO2 + H2O + L-phenylalanine (EC 4.2.1.91; CARBOXYCYCLOHEXADIENYL-DEHYDRATASE-RXN)
   enzyme: arogenate dehydratase, encoded by PM.C_2_T20072

Genes (2): PM.5_332, PM.C_2_T20072
